# Cellular respiration > tricarboxylic acid cycle > isocitrate dehydrogenase heterodimer > catalytic component

Organism: Asparagus officinalis
Source: MapMan bin assignment (PLAZA 5.0)

Genes assigned to this bin (2):
- evm.TU.AsparagusV1_09.640.V1.1
- evm.TU.AsparagusV1_02.658.V1.1

Identifier: 2.3.3.1
Parent bin: Cellular respiration > tricarboxylic acid cycle > isocitrate dehydrogenase heterodimer
